Organism: Zea mays
Source: MapMan bin assignment (MapMan store resource 537)

Genes assigned to this bin (1):
- LOC606424 (thiol oxidoreductase 1)

MapMan bin: Protein modification > cysteine disulfide formation > apoplast > atypical quiescin sulfhydryl oxidase (QSOX)
Identifier: 18.12.4.1
Parent bin: Protein modification > cysteine disulfide formation > apoplast
